One subsystem of AGORA2 Curvibacter gracilis ATCC BAA 807, a genome-scale metabolic model of Curvibacter gracilis ATCC BAA 807, version 2.01: 17 reactions and 29 genes.

- ATP + 5-Phospho-alpha-D-ribose 1-diphosphate => Diphosphate + 1-(5-Phosphoribosyl)-ATP in the cytosol. ATP phosphoribosyltransferase (EC 2.4.2.17), encoded by L880_RS0127850 or (unknown gene and L880_RS0109445).
- H2O + 1-(5-Phosphoribosyl)-ATP => H+ + Diphosphate + 1-(5-Phosphoribosyl)-AMP in the cytosol. phosphoribosyl-ATP pyrophosphatase (EC 3.6.1.31), encoded by L880_RS0127815 and L880_RS0127810.
- H2O + 1-(5-Phosphoribosyl)-AMP => 1-(5-Phosphoribosyl)-5-[(5-phosphoribosylamino)methylideneamino]imidazole-4-carboxamide in the cytosol. phosphoribosyl-AMP cyclohydrolase (EC 3.5.4.19), encoded by L880_RS0127810 and L880_RS0127815.
- 1-(5-Phosphoribosyl)-5-[(5-phosphoribosylamino)methylideneamino]imidazole-4-carboxamide <=> 5-[(5-phospho-1-deoxyribulos-1-ylamino)methylideneamino]-1-(5-phosphoribosyl)imidazole-4-carboxamide in the cytosol. 1-(5-phosphoribosyl)-5-[(5-phosphoribosylamino)methylideneamino)imidazole-4-carboxamide isomerase (EC 5.3.1.16), encoded by L880_RS0127825.
- L-glutamine + 5-[(5-phospho-1-deoxyribulos-1-ylamino)methylideneamino]-1-(5-phosphoribosyl)imidazole-4-carboxamide => 5-Amino-1-(5-Phospho-D-ribosyl)imidazole-4-carboxamide + D-erythro-1-(Imidazol-4-yl)glycerol 3-phosphate + L-glutamate + H+ in the cytosol. Imidazole-glycerol-3-phosphate synthase (EC 2.4.2.-), encoded by L880_RS0127820 and L880_RS0127830.
- D-erythro-1-(Imidazol-4-yl)glycerol 3-phosphate => H2O + 3-(Imidazol-4-yl)-2-oxopropyl phosphate in the cytosol. imidazoleglycerol-phosphate dehydratase (EC 4.2.1.19), encoded by L880_RS0127835.
- 2-Oxoglutarate + L-Histidinol phosphate <=> L-glutamate + 3-(Imidazol-4-yl)-2-oxopropyl phosphate in the cytosol. Histidinol-phosphate aminotransferase (EC 2.6.1.9), encoded by unknown gene and (L880_RS0126065 or L880_RS0127840).
- H2O + N-Formyl-L-glutamate <=> Formate + L-glutamate in the cytosol. Nforglu[c] amidohydrolase (EC 3.5.1.68), encoded by L880_RS0123465 or L880_RS0109280.
- H2O + L-Histidinol phosphate => L-Histidinol + phosphate in the cytosol. histidinol-phosphatase (EC 3.1.3.15), encoded by L880_RS0116310.
- L-Histidinol + NAD+ <=> H+ + L-Histidinal + NADH in the cytosol. L-histidinol:NAD+ oxidoreductase, encoded by L880_RS0127845.
- H2O + L-Histidinal + NAD+ => 2 H+ + L-histidine + NADH in the cytosol. L-histidinal:NAD+ oxidoreductase, encoded by L880_RS0127845.
- L-histidine => Ammonium + Urocanate in the cytosol. Histidase (EC 4.3.1.3), encoded by L880_RS0109325.
- H2O + Urocanate => 4-Imidazolone-5-propanoate in the cytosol. Urocanase (EC 4.2.1.49), encoded by L880_RS0109320.
- 4-Imidazolone-5-propanoate + H2O => N-Formimidoyl-L-glutamate + H+ in the cytosol. Imidazolonepropionase (EC 3.5.2.7), encoded by L880_RS0109290.
- N-Formimidoyl-L-glutamate + H2O + H+ <=> N-Formyl-L-glutamate + Ammonium in the cytosol. N-Formimino-L-glutamate iminohydrolase (EC 3.5.3.8), encoded by L880_RS0109285.
- H2O + imidazole-4-acetaldehyde + NAD+ => 2 H+ + imidazol-4-ylacetate + NADH in the cytosol. Imidazole Acetaldeyde Dehydrogenase (EC 1.2.1.3), encoded by L880_RS0129420 or L880_RS0121570 or L880_RS0121815 or L880_RS0130000 or L880_RS0103380 or L880_RS0124660 or L880_RS0113455 or L880_RS0130625 or L880_RS0113280.
- H2O + Indole-3-acetamide => indole-3-acetate + Ammonium in the cytosol. iad[c] amidohydrolase (EC 3.5.1.4), encoded by L880_RS0106330 or L880_RS31095.

Subsystem: Histidine metabolism